Glycolysis / Gluconeogenesis in Aeromonas bestiarum
Subsystem of Aeromonas_bestiarum_S19_bc19_testmultiplegenomes (TheMEMOLab/SalmonMicrobialGenomeAtlas_SMGA), a genome-scale metabolic model of Aeromonas bestiarum. It holds 21 reactions and 37 genes.
The model file names no subsystems; reactions are grouped by the subsystem or pathway that their identifiers have in BiGG, VMH, KEGG or MetaCyc, so a group may be only a fragment of its pathway.

1. ATP oxaloacetate carboxy lyase transphosphorylatingphosphoenolpyruvate forming (R_rxn00247), EC 4.1.1.49
   ATP + Oxaloacetate => ADP + CO2 + Phosphoenolpyruvate  (cytosol)
   Genes: Aeromonas_bestiarum_S19_bc19__testmultiplegenomes.RAST.CDS.1178

2. ATP pyruvate 2 O phosphotransferase (R_rxn00148), EC 2.7.1.40
   H+ + ADP + Phosphoenolpyruvate => ATP + Pyruvate  (cytosol)
   Genes: Aeromonas_bestiarum_S19_bc19__testmultiplegenomes.RAST.CDS.3104 or Aeromonas_bestiarum_S19_bc19__testmultiplegenomes.RAST.CDS.1768 or Aeromonas_bestiarum_S19_bc19__testmultiplegenomes.RAST.CDS.400

3. pyruvate thiamin diphosphate acetaldehydetransferase decarboxylating (R_rxn00011), EC 1.2.4.1, 2.2.1.6, 4.1.1.1
   H+ + Thiamine diphosphate + Pyruvate => CO2 + Hydroxy ethyl Thiamin diphosphate  (cytosol)
   Genes: (Aeromonas_bestiarum_S19_bc19__testmultiplegenomes.RAST.CDS.2888 or Aeromonas_bestiarum_S19_bc19__testmultiplegenomes.RAST.CDS.2889) or ((Aeromonas_bestiarum_S19_bc19__testmultiplegenomes.RAST.CDS.828 or Aeromonas_bestiarum_S19_bc19__testmultiplegenomes.RAST.CDS.1592) and (Aeromonas_bestiarum_S19_bc19__testmultiplegenomes.RAST.CDS.1591 or Aeromonas_bestiarum_S19_bc19__testmultiplegenomes.RAST.CDS.827)) or Aeromonas_bestiarum_S19_bc19__testmultiplegenomes.RAST.CDS.1234

4. R03270 (R_rxn02342), EC 1.2.4.1
   Hydroxy ethyl Thiamin diphosphate + Lipoamide => Thiamine diphosphate + S-Acetyldihydrolipoamide  (cytosol)
   Genes: Aeromonas_bestiarum_S19_bc19__testmultiplegenomes.RAST.CDS.1234

5. acetyl CoA enzyme N6 dihydrolipoyllysine S acetyltransferase (R_rxn01871), EC 2.3.1.12
   CoA + S-Acetyldihydrolipoamide => Acetyl-CoA + Dihydrolipoamide  (cytosol)
   Genes: Aeromonas_bestiarum_S19_bc19__testmultiplegenomes.RAST.CDS.1233

6. Acetate CoA ligase ADP forming (R_rxn00172), EC 6.2.1.13
   ADP + Phosphate + Acetyl-CoA => ATP + CoA + Acetate  (cytosol)
   Genes: Aeromonas_bestiarum_S19_bc19__testmultiplegenomes.RAST.CDS.4032

7. Acetate CoA ligase AMP forming (R_rxn00175), EC 6.2.1.1
   ATP + CoA + Acetate => H+ + Diphosphate + AMP + Acetyl-CoA  (cytosol)
   Genes: Aeromonas_bestiarum_S19_bc19__testmultiplegenomes.RAST.CDS.2708

8. 2 phospho D glycerate hydro lyase phosphoenolpyruvate forming (R_rxn00459), EC 4.2.1.11
   D-Glycerate 2-phosphate <=> H2O + Phosphoenolpyruvate  (cytosol)
   Genes: Aeromonas_bestiarum_S19_bc19__testmultiplegenomes.RAST.CDS.892

9. ethanol NAD plus oxidoreductase (R_rxn00543), EC 1.1.1.1, 1.1.1.71
   NAD+ + Ethanol <=> H+ + NADH + Acetaldehyde  (cytosol)
   Genes: (Aeromonas_bestiarum_S19_bc19__testmultiplegenomes.RAST.CDS.2788 or Aeromonas_bestiarum_S19_bc19__testmultiplegenomes.RAST.CDS.3704 or Aeromonas_bestiarum_S19_bc19__testmultiplegenomes.RAST.CDS.3242) or Aeromonas_bestiarum_S19_bc19__testmultiplegenomes.RAST.CDS.280

10. Acetaldehyde NAD plus oxidoreductase (R_rxn00506), EC 1.2.1.3, 1.2.1.5
   H2O + NAD+ + Acetaldehyde => 2 H+ + NADH + Acetate  (cytosol)
   Genes: Aeromonas_bestiarum_S19_bc19__testmultiplegenomes.RAST.CDS.3018 or Aeromonas_bestiarum_S19_bc19__testmultiplegenomes.RAST.CDS.277 or Aeromonas_bestiarum_S19_bc19__testmultiplegenomes.RAST.CDS.1895

11. Acetaldehyde NADP plus oxidoreductase (R_rxn00507), EC 1.2.1.3, 1.2.1.4, 1.2.1.5
   H2O + NADP+ + Acetaldehyde => 2 H+ + NADPH + Acetate  (cytosol)
   Genes: Aeromonas_bestiarum_S19_bc19__testmultiplegenomes.RAST.CDS.2782 or (Aeromonas_bestiarum_S19_bc19__testmultiplegenomes.RAST.CDS.2168 or Aeromonas_bestiarum_S19_bc19__testmultiplegenomes.RAST.CDS.1487)

12. alpha D Glucose 1 phosphate 1 6 phosphomutase (R_rxn00704), EC 5.4.2.2, 5.4.2.5
   D-Glucose 6-phosphate => D-Glucose 1-phosphate  (cytosol)
   Genes: Aeromonas_bestiarum_S19_bc19__testmultiplegenomes.RAST.CDS.248

13. 2 Phospho D glycerate 2 3 phosphomutase (R_rxn01106), EC 5.4.2.1, 5.4.2.11, 5.4.2.12
   D-Glycerate 2-phosphate <=> 3-Phospho-D-glycerate  (cytosol)
   Genes: Aeromonas_bestiarum_S19_bc19__testmultiplegenomes.RAST.CDS.3987 or Aeromonas_bestiarum_S19_bc19__testmultiplegenomes.RAST.CDS.1953

14. ATP 3 phospho D glycerate 1 phosphotransferase (R_rxn01100), EC 2.7.2.3
   ATP + 3-Phospho-D-glycerate <=> ADP + 3-Phospho-D-glyceroyl phosphate  (cytosol)
   Genes: Aeromonas_bestiarum_S19_bc19__testmultiplegenomes.RAST.CDS.932

15. D glyceraldehyde 3 phosphate NAD plus oxidoreductase phosphorylating (R_rxn00781), EC 1.2.1.12, 1.2.1.59
   Phosphate + NAD+ + Glyceraldehyde 3-phosphate <=> H+ + NADH + 3-Phospho-D-glyceroyl phosphate  (cytosol)
   Genes: Aeromonas_bestiarum_S19_bc19__testmultiplegenomes.RAST.CDS.2443

16. D glyceraldehyde 3 phosphate NADP plus oxidoreductase phosphorylating (R_rxn00782), EC 1.2.1.13, 1.2.1.59
   H+ + NADPH + 3-Phospho-D-glyceroyl phosphate => Phosphate + NADP+ + Glyceraldehyde 3-phosphate  (cytosol)
   Genes: Aeromonas_bestiarum_S19_bc19__testmultiplegenomes.RAST.CDS.2691

17. D glyceraldehyde 3 phosphate aldose ketose isomerase (R_rxn00747), EC 5.3.1.1
   Glyceraldehyde 3-phosphate <=> Dihydroxyacetone phosphate  (cytosol)
   Genes: Aeromonas_bestiarum_S19_bc19__testmultiplegenomes.RAST.CDS.4203 or Aeromonas_bestiarum_S19_bc19__testmultiplegenomes.RAST.CDS.697

18. D glucose 1 epimerase (R_rxn01171), EC 5.1.3.3
   D-Glucose <=> glc_bD  (cytosol)
   Genes: Aeromonas_bestiarum_S19_bc19__testmultiplegenomes.RAST.CDS.1514

19. Arbutin 6 phosphate glucohydrolase (R_rxn03481), EC 3.2.1.86
   H2O + Arbutin 6-phosphate => Beta D glucose 6 phosphate + Hydroquinone  (cytosol)
   Genes: Aeromonas_bestiarum_S19_bc19__testmultiplegenomes.RAST.CDS.1159 or Aeromonas_bestiarum_S19_bc19__testmultiplegenomes.RAST.CDS.3964

20. beta D Glucose 6 phosphate ketol isomerase (R_rxn02380), EC 5.3.1.9
   Beta D glucose 6 phosphate <=> D-Fructose 6-phosphate  (cytosol)
   Genes: Aeromonas_bestiarum_S19_bc19__testmultiplegenomes.RAST.CDS.1810

21. Salicin 6 phosphate glucohydrolase (R_rxn03482), EC 3.2.1.86
   H2O + salc6p => Beta D glucose 6 phosphate + 2 Hydroxymethyl phenol  (cytosol)
   Genes: Aeromonas_bestiarum_S19_bc19__testmultiplegenomes.RAST.CDS.1159 or Aeromonas_bestiarum_S19_bc19__testmultiplegenomes.RAST.CDS.3964